TCA cycle in Haloterrigena turkmenica DSM 5511

Genome GCF_000025325.1 (Euryarchaeota); 10 of 16 orthologous groups present.

- GltA, Citrate synthase (COG0372; EC 2.3.3.16): HTUR_RS15000 (WP_012944167.1, 382 aa)
- AcnA, Aconitase A (COG1048; EC 4.2.1.3): HTUR_RS08235 (WP_012942860.1, 922 aa), HTUR_RS16650 (WP_012944502.1, 657 aa)
- Icd, Isocitrate dehydrogenase (COG0538; EC 1.1.1.42): HTUR_RS02750 (WP_012941766.1, 425 aa)
- LeuB, Isocitrate dehydrogenase (COG0473; EC 1.1.1.42): HTUR_RS13635 (WP_012943906.1, 326 aa)
- SucD, Succinyl-CoA synthetase, alpha subunit (COG0074; EC 6.2.1.5): HTUR_RS10135 (WP_012943233.1, 290 aa)
- SucC, Succinyl-CoA synthetase, beta subunit (COG0045; EC 6.2.1.5): HTUR_RS10140 (WP_008895037.1, 382 aa)
- SdhA, Succinate dehydrogenase, flavoprotein subunit (COG1053; EC 1.3.5.1): HTUR_RS04630 (WP_012942142.1, 612 aa), HTUR_RS18830 (WP_012944922.1, 545 aa), HTUR_RS18840 (WP_012944924.1, 554 aa)
- SdhB/FrdB, Succinate dehydrogenase, Fe-S protein subunit (COG0479; EC 1.3.5.1): HTUR_RS04625 (WP_012942141.1, 293 aa)
- FumC, Fumarase hydratase, class II (COG0114; EC 4.2.1.2): HTUR_RS08900 (WP_012942988.1, 469 aa)
- Mdh, Malate dehydrogenase (COG0039; EC 1.1.1.37): HTUR_RS18370 (WP_012944836.1, 304 aa)
Not found in this genome: AcnB (COG1049), IcdM (COG2838), SucA (COG0567), TtdA (COG1951), FumA (COG1838), AllD (COG2055)
